S-adenosyl-L-methionine biosynthesis in Parvularcula mediterranea

Class: Amino-acid biosynthesis. Proteins placed by automatic annotation (unreviewed entries).

Other members. Genes: HK107_05015 (A0A7Y3RKD0)
